Thiamine diphosphate biosynthesis in Pantoea vagans

Class: Cofactor biosynthesis. Proteins placed by automatic annotation (unreviewed entries).

Sub-pathway: 4-methyl-5-(2-phosphoethyl)-thiazole from 5-(2-hydroxyethyl)-4-methylthiazole
Step 1 of 1: hydroxyethylthiazole kinase (EC 2.7.1.50). Genes: thiM (LK04_05910, A0A0U3JWU5)
  5-(2-hydroxyethyl)-4-methylthiazole + ATP = 4-methyl-5-(2-phosphooxyethyl)-thiazole + ADP + H(+) [RHEA:24212]

Sub-pathway: thiamine phosphate from 4-amino-2-methyl-5-diphosphomethylpyrimidine and 4-methyl-5-(2-phosphoethyl)-thiazole
Step 1 of 1: thiamine phosphate synthase (EC 2.5.1.3). Genes: thiE (LK04_17730, A0A0U3UVV6)
  4-methyl-5-(2-phosphooxyethyl)-thiazole + 4-amino-2-methyl-5-(diphosphooxymethyl)pyrimidine + H(+) = thiamine phosphate + diphosphate [RHEA:22328]
  2-[(2R,5Z)-2-carboxy-4-methylthiazol-5(2H)-ylidene]ethyl phosphate + 4-amino-2-methyl-5-(diphosphooxymethyl)pyrimidine + 2 H(+) = thiamine phosphate + CO2 + diphosphate [RHEA:47844]
  2-(2-carboxy-4-methylthiazol-5-yl)ethyl phosphate + 4-amino-2-methyl-5-(diphosphooxymethyl)pyrimidine + 2 H(+) = thiamine phosphate + CO2 + diphosphate [RHEA:47848]

Sub-pathway: thiamine phosphate from thiamine
Step 1 of 1: thiamine kinase (EC 2.7.1.89). Genes: thiK (LK04_11215, A0A0U3TD03)
  thiamine + ATP = thiamine phosphate + ADP + H(+) [RHEA:12012]

Sub-pathway: thiamine diphosphate from thiamine phosphate
Step 1 of 1: thiamine-phosphate kinase (EC 2.7.4.16). Genes: thiL (LK04_14070, A0A0U3V267)
  thiamine phosphate + ATP = thiamine diphosphate + ADP [RHEA:15913]

Not placed at a step:
Member: tRNA uracil 4-sulfurtransferase (EC 2.8.1.4). Genes: thiI (LK04_14040, A0A0U3KXR2)
  [ThiI sulfur-carrier protein]-S-sulfanyl-L-cysteine + a uridine in tRNA + 2 reduced [2Fe-2S]-[ferredoxin] + ATP + H(+) = [ThiI sulfur-carrier protein]-L-cysteine + a 4-thiouridine in tRNA + 2 oxidized [2Fe-2S]-[ferredoxin] + AMP + diphosphate [RHEA:24176]
  [ThiS sulfur-carrier protein]-C-terminal Gly-Gly-AMP + S-sulfanyl-L-cysteinyl-[cysteine desulfurase] + AH2 = [ThiS sulfur-carrier protein]-C-terminal-Gly-aminoethanethioate + L-cysteinyl-[cysteine desulfurase] + A + AMP + 2 H(+) [RHEA:43340]
Member: phosphomethylpyrimidine synthase (EC 4.1.99.17). Genes: thiC (LK04_17725, A0A0U3UVG7)
  5-amino-1-(5-phospho-beta-D-ribosyl)imidazole + S-adenosyl-L-methionine = 4-amino-2-methyl-5-(phosphooxymethyl)pyrimidine + CO + 5'-deoxyadenosine + formate + L-methionine + 3 H(+) [RHEA:24840]
Other members. Genes: LK04_05915 (A0A0U3TGZ3)
